D-ribose degradation in Corynebacterium resistens DSM 45100

Class: Carbohydrate metabolism. Proteins placed by automatic annotation (unreviewed entries).

Sub-pathway: D-ribose 5-phosphate from beta-D-ribopyranose
Step 2 of 2: ribokinase (EC 2.7.1.15). Genes: rbsK (CRES_2154, F8E3I1)
  D-ribose + ATP = D-ribose 5-phosphate + ADP + H(+) [RHEA:13697]
